# Nicotinate and nicotinamide metabolism - Pseudomonas vesperimontis
KEGG pathway pvq00760
Organism: Pseudomonas vesperimontis (Prokaryotes > Bacteria > other Gammaproteobacteria > Pseudomonas)
Projected from a reference pathway through KEGG orthologs, so not all of it need apply to this organism.
Only part of this genome's gene assignments is listed here.
Class: Metabolism > Metabolism of cofactors and vitamins

Reactions
Iminoaspartate => Quinolinate. Quinolinate + 2 H2O + Orthophosphate <=> Iminoaspartate + Glycerone phosphate (R04292, EC 2.5.1.72). Catalysed by quinolinate synthase: nadA (WOB24_07710).
Nicotinate D-ribonucleotide <=> Deamino-NAD+. ATP + Nicotinate D-ribonucleotide <=> Diphosphate + Deamino-NAD+ (R03005, EC 2.7.7.18). Catalysed by nicotinate-nucleotide adenylyltransferase: nadD (WOB24_03215).
Nicotinate D-ribonucleotide => Nicotinate D-ribonucleoside. Nicotinate D-ribonucleotide + H2O <=> Nicotinate D-ribonucleoside + Orthophosphate (R03346, EC 3.1.3.5). Catalysed by 5'/3'-nucleotidase: surE (WOB24_12605).
Deamino-NAD+ => Nicotinate D-ribonucleotide. Deamino-NAD+ + H2O <=> AMP + Nicotinate D-ribonucleotide (R03004, EC 3.6.1.9). Catalysed by nucleoside triphosphate diphosphatase: mazG (WOB24_07495).
NAD+ => Nicotinamide D-ribonucleotide. NAD+ + H2O <=> AMP + Nicotinamide D-ribonucleotide (R00103, EC 3.6.1.9). Catalysed by nucleoside triphosphate diphosphatase: mazG.
Nicotinamide D-ribonucleotide <=> NAD+. ATP + Nicotinamide D-ribonucleotide <=> Diphosphate + NAD+ (R00137, EC 2.7.7.18). Catalysed by nicotinate-nucleotide adenylyltransferase: nadD.
Nicotinamide D-ribonucleotide => Nicotinamide-beta-riboside. Nicotinamide D-ribonucleotide + H2O <=> Nicotinamide-beta-riboside + Orthophosphate (R02323, EC 3.1.3.5). Catalysed by 5'/3'-nucleotidase: surE.
